Protein modification > phosphorylation > TKL protein kinase superfamily > protein kinase (LysM)
Spirodela polyrhiza, MapMan bin assignment (PLAZA 5.0)

Identifier: 18.4.1.21
Parent bin: Protein modification > phosphorylation > TKL protein kinase superfamily

Genes assigned to this bin (7):
Spipo4G0065000, Spipo31G0011400, Spipo21G0034500, Spipo24G0000800, Spipo24G0000900, Spipo11G0056400, Spipo1G0024800
